A KEGG organism pathway
Organism: Phascolarctos cinereus (koala) (Eukaryotes > Animals > Mammals > other Metatheria)
Derived from the reference map by orthology, which does not show that the pathway is active here.

## Reactions
* L-Selenocysteine => L-Alanine + Hydrogen selenide. L-Selenocysteine + Reduced acceptor <=> Hydrogen selenide + L-Alanine + Acceptor (R03599, EC 4.4.1.16). Catalysed by selenocysteine lyase: SCLY (110210146).
* Hydrogen selenide => Selenophosphoric acid. ATP + Hydrogen selenide + H2O <=> AMP + Selenophosphoric acid + Orthophosphate (R03595, EC 2.7.9.3). Catalysed by selenide, water dikinase: SEPHS2 (110214716), SEPHS1 (110217344), 110200336.
* O-Phosphoseryl-tRNA(Sec) + Selenophosphoric acid => L-Selenocysteinyl-tRNA(Sec). O-Phosphoseryl-tRNA(Sec) + Selenophosphoric acid + H2O <=> L-Selenocysteinyl-tRNA(Sec) + 2 Orthophosphate (R08224, EC 2.9.1.2). Catalysed by O-phospho-L-seryl-tRNASec:L-selenocysteinyl-tRNA synthase: SEPSECS (110212398).
* Selenate => Adenylyl selenate. ATP + Selenate <=> Diphosphate + Adenylyl selenate (R04929, EC 2.7.7.4). Catalysed by 3'-phosphoadenosine 5'-phosphosulfate synthase: PAPSS1 (110218616), PAPSS2 (110199936).
* Se-Methyl-L-selenocysteine => Methaneselenol. Se-Methyl-L-selenocysteine + H2O <=> Pyruvate + Ammonia + Methaneselenol (R09366, EC 4.4.1.1, 4.4.1.13). Catalysed by kynurenine---oxoglutarate transaminase / cysteine-S-conjugate beta-lyase / glutamine---phenylpyruvate transaminase: KYAT3 (110210007), KYAT1 (110193638); cystathionine gamma-lyase: CTH (110212881).
* Se-Methyl-L-selenocysteine => Methylselenopyruvate. Se-Methyl-L-selenocysteine + 4-Methylthio-2-oxobutanoic acid <=> Methylselenopyruvate + L-Methionine (R09373, EC 2.6.1.-). Catalysed by kynurenine---oxoglutarate transaminase / cysteine-S-conjugate beta-lyase / glutamine---phenylpyruvate transaminase: KYAT3, KYAT1.
* L-Selenocystathionine => Selenohomocysteine. L-Selenocystathionine + H2O <=> Selenohomocysteine + Ammonia + Pyruvate (R04941, EC 4.4.1.13). Catalysed by kynurenine---oxoglutarate transaminase / cysteine-S-conjugate beta-lyase / glutamine---phenylpyruvate transaminase: KYAT3, KYAT1.
* Selenohomocysteine => L-Selenomethionine. Selenohomocysteine + 5-Methyltetrahydropteroyltri-L-glutamate <=> L-Selenomethionine + Tetrahydropteroyltri-L-glutamate (R09365, EC 2.1.1.13). Catalysed by 5-methyltetrahydrofolate--homocysteine methyltransferase: MTR (110217837).
* L-Selenomethionine => Methaneselenol. L-Selenomethionine + H2O <=> Methaneselenol + Ammonia + 2-Oxobutanoate (R04770, EC 4.4.1.1). Catalysed by cystathionine gamma-lyase: CTH.
* L-Selenomethionine => Selenomethionyl-tRNA(Met). ATP + L-Selenomethionine + tRNA(Met) <=> AMP + Diphosphate + Selenomethionyl-tRNA(Met) (R04773, EC 6.1.1.10). Catalysed by methionyl-tRNA synthetase: MARS2 (110213316), MARS1 (110210975).
* Selenite => Hydrogen selenide. Hydrogen selenide + 3 NADP+ + 3 H2O <=> Selenite + 3 NADPH + 5 H+ (R03596, EC 1.8.1.9). Catalysed by thioredoxin reductase (NADPH): TXNRD1 (110205670), TXNRD3 (110204926), TXNRD2 (110215183).
* L-Seryl-tRNA(Sec) => O-Phosphoseryl-tRNA(Sec). L-Seryl-tRNA(Sec) + ATP <=> O-Phosphoseryl-tRNA(Sec) + ADP (R08223, EC 2.7.1.164). Catalysed by O-phosphoseryl-tRNA(Sec) kinase: PSTK (110192799).
* Methylselenic acid => Methaneselenol. 2 NADPH + 2 H+ + Methylselenic acid <=> 2 NADP+ + 2 H2O + Methaneselenol (R09372, EC 1.8.1.9). Catalysed by thioredoxin reductase (NADPH): TXNRD1, TXNRD3, TXNRD2.

## Compounds on the reference map, across all species
Protein; L-Alanine; Hydrogen selenide; Dimethyl selenide; Selenophosphoric acid; L-Selenomethionine; Selenomethionyl-tRNA(Met); Selenite; Adenylyl selenate; L-Selenocysteine; Se-Methyl-L-selenocysteine; Se-Methylselenomethionine; gamma-Glutamyl-Se-methylselenocysteine; Selenate; Selenohomocysteine; L-Selenocystathionine; Methaneselenol; L-Seryl-tRNA(Sec); L-Selenocysteinyl-tRNA(Sec); O-Phosphoseryl-tRNA(Sec); Selenodiglutathione; Glutathioselenol; Trimethylselenonium; 1-Methylseleno-N-acetyl-D-galactosamine; Methylselenic acid; Methylselenopyruvate; Methylselenocysteine Se-oxide

The pathway described above: Selenocompound metabolism - Phascolarctos cinereus (koala)
KEGG pathway pcw00450
Class: Metabolism > Metabolism of other amino acids
